Gut microbiome atlas model msp_0291: Transport
Organism: unclassified Ruminococcaceae (metagenomic species pangenome msp_0291)
156 reactions.
The model file names no subsystems; reactions are grouped by the subsystem or pathway that their identifiers have in BiGG, VMH, KEGG or MetaCyc, so a group may be only a fragment of its pathway.

reaction | equation | compartment | EC | gene rule | PMID
t_Cl | Cl- [boundary] ⇌ Cl- [cytosol] | several | - | - | -
t_Sulfate | Sulfate [boundary] ⇌ Sulfate [cytosol] | several | - | - | -
t_Cu2+ | Cu2+ [boundary] ⇌ Cu2+ [cytosol] | several | - | - | -
t_Mg | Mg [boundary] ⇌ Mg [cytosol] | several | - | - | -
t_Ca2+ | Ca2+ [boundary] ⇌ Ca2+ [cytosol] | several | - | - | -
t_NH3 | NH3 [boundary] ⇌ NH3 [cytosol] | several | - | - | -
t_H2O | H2O [boundary] ⇌ H2O [cytosol] | several | - | - | -
t_Biomass | Biomass [boundary] ⇌ Biomass [cytosol] | several | - | - | -
t_Butyrate | Butyrate [boundary] ⇌ Butyrate [cytosol] | several | - | - | -
t_D-Lactate | D-Lactate [boundary] ⇌ D-Lactate [cytosol] | several | - | - | -
t_Ethanol | Ethanol [boundary] ⇌ Ethanol [cytosol] | several | - | - | -
t_Formate | Formate [boundary] ⇌ Formate [cytosol] | several | - | - | -
t_H2 | H2 [boundary] ⇌ H2 [cytosol] | several | - | - | -
t_L-Lactate | L-Lactate [boundary] ⇌ L-Lactate [cytosol] | several | - | - | -
t_Nitrite | Nitrite [boundary] ⇌ Nitrite [cytosol] | several | - | - | -
t_Phosphate | Phosphate [boundary] ⇌ Phosphate [cytosol] | several | - | - | -
t_Propionate | Propionate [boundary] ⇌ Propionate [cytosol] | several | - | - | -
t_O2 | O2 [boundary] ⇌ O2 [cytosol] | several | - | - | -
t_D-Glucose | D-Glucose [boundary] ⇌ D-Glucose [cytosol] | several | - | - | -
t_CO2 | CO2 [boundary] ⇌ CO2 [cytosol] | several | - | - | -
t_Acetate | Acetate [boundary] ⇌ Acetate [cytosol] | several | - | - | -
t_Succinate | Succinate [boundary] ⇌ Succinate [cytosol] | several | - | - | -
t_(S,S)-2,3-Butanediol | (S,S)-2,3-Butanediol [boundary] ⇌ (S,S)-2,3-Butanediol [cytosol] | several | - | - | -
t_BDOH | BDOH [boundary] ⇌ BDOH [cytosol] | several | - | - | -
t_H2S | H2S [boundary] ⇌ H2S [cytosol] | several | - | - | -
t_Fe2 | Fe2+ [boundary] ⇌ Fe2+ [cytosol] | several | - | - | -
t_fe3 | fe3 [boundary] ⇌ fe3 [cytosol] | several | - | - | -
t_Acetaldehyde | Acetaldehyde [boundary] ⇌ Acetaldehyde [cytosol] | several | - | - | -
t_Adenosine | Adenosine [boundary] ⇌ Adenosine [cytosol] | several | - | - | -
t_AMP | AMP [boundary] ⇌ AMP [cytosol] | several | - | - | -
t_Amylotriose | Amylotriose [boundary] ⇌ Amylotriose [cytosol] | several | - | - | -
t_BIOT | BIOT [boundary] ⇌ BIOT [cytosol] | several | - | - | -
t_Choline | Choline [boundary] ⇌ Choline [cytosol] | several | - | - | -
t_Cytidine | Cytidine [boundary] ⇌ Cytidine [cytosol] | several | - | - | -
t_Cytosine | Cytosine [boundary] ⇌ Cytosine [cytosol] | several | - | - | -
t_DAlanine | D-Alanine [boundary] ⇌ D-Alanine [cytosol] | several | - | - | -
t_Deoxyadenosine | Deoxyadenosine [boundary] ⇌ Deoxyadenosine [cytosol] | several | - | - | -
t_Deoxycytidine | Deoxycytidine [boundary] ⇌ Deoxycytidine [cytosol] | several | - | - | -
t_Deoxyguanosine | Deoxyguanosine [boundary] ⇌ Deoxyguanosine [cytosol] | several | - | - | -
t_Deoxyinosine | Deoxyinosine [boundary] ⇌ Deoxyinosine [cytosol] | several | - | - | -
t_Deoxyuridine | Deoxyuridine [boundary] ⇌ Deoxyuridine [cytosol] | several | - | - | -
t_DRibose | D-Ribose [boundary] ⇌ D-Ribose [cytosol] | several | - | - | -
t_DSerine | D-Serine [boundary] ⇌ D-Serine [cytosol] | several | - | - | -
t_GLUM | GLUM [boundary] ⇌ GLUM [cytosol] | several | - | - | -
t_Glycerol | Glycerol [boundary] ⇌ Glycerol [cytosol] | several | - | - | -
t_GSH | GSH [boundary] ⇌ GSH [cytosol] | several | - | - | -
t_Guanine | Guanine [boundary] ⇌ Guanine [cytosol] | several | - | - | -
t_H2S2O3 | H2S2O3 [boundary] ⇌ H2S2O3 [cytosol] | several | - | - | -
t_Heme | Heme [boundary] ⇌ Heme [cytosol] | several | - | - | -
t_Homocysteine | Homocysteine [boundary] ⇌ Homocysteine [cytosol] | several | - | - | -
t_HYXN | HYXN [boundary] ⇌ HYXN [cytosol] | several | - | - | -
t_Inosine | Inosine [boundary] ⇌ Inosine [cytosol] | several | - | - | -
t_LACT | LACT [boundary] ⇌ LACT [cytosol] | several | - | - | -
t_LAlanine | L-Alanine [boundary] ⇌ L-Alanine [cytosol] | several | - | - | -
t_LArabinose | L-Arabinose [boundary] ⇌ L-Arabinose [cytosol] | several | - | - | -
t_LArginine | L-Arginine [boundary] ⇌ L-Arginine [cytosol] | several | - | - | -
t_LAsparagine | L-Asparagine [boundary] ⇌ L-Asparagine [cytosol] | several | - | - | -
t_LAspartate | L-Aspartate [boundary] ⇌ L-Aspartate [cytosol] | several | - | - | -
t_LCysteine | L-Cysteine [boundary] ⇌ L-Cysteine [cytosol] | several | - | - | -
t_LGlutamate | L-Glutamate [boundary] ⇌ L-Glutamate [cytosol] | several | - | - | -
t_LGlutamine | L-Glutamine [boundary] ⇌ L-Glutamine [cytosol] | several | - | - | -
t_LHistidine | L-Histidine [boundary] ⇌ L-Histidine [cytosol] | several | - | - | -
t_LInositol | L-Inositol [boundary] ⇌ L-Inositol [cytosol] | several | - | - | -
t_LIsoleucine | L-Isoleucine [boundary] ⇌ L-Isoleucine [cytosol] | several | - | - | -
t_LLeucine | L-Leucine [boundary] ⇌ L-Leucine [cytosol] | several | - | - | -
t_LLysine | L-Lysine [boundary] ⇌ L-Lysine [cytosol] | several | - | - | -
t_LMethionine | L-Methionine [boundary] ⇌ L-Methionine [cytosol] | several | - | - | -
t_LPhenylalanine | L-Phenylalanine [boundary] ⇌ L-Phenylalanine [cytosol] | several | - | - | -
t_LThreonine | L-Threonine [boundary] ⇌ L-Threonine [cytosol] | several | - | - | -
t_LTryptophan | L-Tryptophan [boundary] ⇌ L-Tryptophan [cytosol] | several | - | - | -
t_LTyrosine | L-Tyrosine [boundary] ⇌ L-Tyrosine [cytosol] | several | - | - | -
t_LValine | L-Valine [boundary] ⇌ L-Valine [cytosol] | several | - | - | -
t_Maltose | Maltose [boundary] ⇌ Maltose [cytosol] | several | - | - | -
t_Niacin | Niacin [boundary] ⇌ Niacin [cytosol] | several | - | - | -
t_Ornithine | Ornithine [boundary] ⇌ Ornithine [cytosol] | several | - | - | -
t_PPi | PPi [boundary] ⇌ PPi [cytosol] | several | - | - | -
t_Pyridoxol | Pyridoxol [boundary] ⇌ Pyridoxol [cytosol] | several | - | - | -
t_XAN | XAN [boundary] ⇌ XAN [cytosol] | several | - | - | -
t_(R)3Hydroxybutanoate | (R)-3-Hydroxybutanoate [boundary] ⇌ (R)-3-Hydroxybutanoate [cytosol] | several | - | - | -
t_5Deoxyadenosine | 5'-Deoxyadenosine [boundary] ⇌ 5'-Deoxyadenosine [cytosol] | several | - | - | -
t_Acetoacetate | Acetoacetate [boundary] ⇌ Acetoacetate [cytosol] | several | - | - | -
t_Calomide | Calomide [boundary] ⇌ Calomide [cytosol] | several | - | - | -
t_Citrate | Citrate [boundary] ⇌ Citrate [cytosol] | several | - | - | -
t_CysGly | Cys-Gly [boundary] ⇌ Cys-Gly [cytosol] | several | - | - | -
t_Glycine | Glycine [boundary] ⇌ Glycine [cytosol] | several | - | - | -
t_Glycolaldehyde | Glycolaldehyde [boundary] ⇌ Glycolaldehyde [cytosol] | several | - | - | -
t_LProline | L-Proline [boundary] ⇌ L-Proline [cytosol] | several | - | - | -
t_Maltohexaose | Maltohexaose [boundary] ⇌ Maltohexaose [cytosol] | several | - | - | -
t_Methanol | Methanol [boundary] ⇌ Methanol [cytosol] | several | - | - | -
t_NAcetylDglucosamine | N-Acetyl-D-glucosamine [boundary] ⇌ N-Acetyl-D-glucosamine [cytosol] | several | - | - | -
t_PM | PM [boundary] ⇌ PM [cytosol] | several | - | - | -
t_Putrescine | Putrescine [boundary] ⇌ Putrescine [cytosol] | several | - | - | -
t_Pyridoxal | Pyridoxal [boundary] ⇌ Pyridoxal [cytosol] | several | - | - | -
t_Riboflavin | Riboflavin [boundary] ⇌ Riboflavin [cytosol] | several | - | - | -
t_Sorbitol | Sorbitol [boundary] ⇌ Sorbitol [cytosol] | several | - | - | -
t_Spermidine | Spermidine [boundary] ⇌ Spermidine [cytosol] | several | - | - | -
t_Sucrose | Sucrose [boundary] ⇌ Sucrose [cytosol] | several | - | - | -
t_Thiamin | Thiamin [boundary] ⇌ Thiamin [cytosol] | several | - | - | -
t_Thymidine | Thymidine [boundary] ⇌ Thymidine [cytosol] | several | - | - | -
t_Thyminose | Thyminose [boundary] ⇌ Thyminose [cytosol] | several | - | - | -
t_Uracil | Uracil [boundary] ⇌ Uracil [cytosol] | several | - | - | -
t_Uridine | Uridine [boundary] ⇌ Uridine [cytosol] | several | - | - | -
t_Mn2+ | Mn2+ [boundary] ⇌ Mn2+ [cytosol] | several | - | - | -
t_Formaldehyde | Formaldehyde [boundary] ⇌ Formaldehyde [cytosol] | several | - | - | -
t_Fumarate | Fumarate [boundary] ⇌ Fumarate [cytosol] | several | - | - | -
t_Oxidized glutathione | Oxidized glutathione [boundary] ⇌ Oxidized glutathione [cytosol] | several | - | - | -
t_Adenine | Adenine [boundary] ⇌ Adenine [cytosol] | several | - | - | -
t_Nicotinamide | Nicotinamide [boundary] ⇌ Nicotinamide [cytosol] | several | - | - | -
t_Co2+ | Co2+ [boundary] ⇌ Co2+ [cytosol] | several | - | - | -
t_D-Glutamate | D-Glutamate [boundary] ⇌ D-Glutamate [cytosol] | several | - | - | -
t_Chorismate | Chorismate [boundary] ⇌ Chorismate [cytosol] | several | - | - | -
t_Folate | Folate [boundary] ⇌ Folate [cytosol] | several | - | - | -
t_N-Acetyl-D-mannosamine | N-Acetyl-D-mannosamine [boundary] ⇌ N-Acetyl-D-mannosamine [cytosol] | several | - | - | -
t_Siroheme | Siroheme [boundary] ⇌ Siroheme [cytosol] | several | - | - | -
t_Menaquinone 7 | Menaquinone 7 [boundary] ⇌ Menaquinone 7 [cytosol] | several | - | - | -
NADH dehydrogenase (menaquinone-7 & 4 protons) | NADH [cytosol] + 5 H+ [cytosol] + Menaquinone 7 [cytosol] → NAD [cytosol] + mql7 [cytosol] + 4 H+ [extracellularC] | several | 1.6.5.3 | - | -
NADH dehydrogenase (Menaquinone 7 & 2 protons) | NADH [cytosol] + 3 H+ [cytosol] + Menaquinone 7 [cytosol] → NAD [cytosol] + mql7 [cytosol] + 2 H+ [extracellularC] | several | - | - | -
t_2-Demethylmenaquinone 8 | 2-Demethylmenaquinone 8 [boundary] ⇌ 2-Demethylmenaquinone 8 [cytosol] | several | - | - | -
NADH dehydrogenase (demethylmenaquinone-8 & 3 protons) (periplasm) | NADH [cytosol] + 2-Demethylmenaquinone 8 [cytosol] + H+ [extracellularC] → NAD [cytosol] + 2-Demethylmenaquinol 8 [cytosol] | several | 1.6.5.3 | - | -
NADH dehydrogenase (demethylmenaquinone-8 & 2.8 protons) | NADH [cytosol] + 3.8 H+ [cytosol] + 2-Demethylmenaquinone 8 [cytosol] → NAD [cytosol] + 2-Demethylmenaquinol 8 [cytosol] + 2.8 H+ [extracellularC] | several | 1.6.5.3 | - | -
t_Menaquinone 8 | Menaquinone 8 [boundary] ⇌ Menaquinone 8 [cytosol] | several | - | - | -
NADH dehydrogenase (menaquinone-8 & 3 protons) (periplasm) | NADH [cytosol] + 4 H+ [cytosol] + Menaquinone 8 [cytosol] → NAD [cytosol] + Menaquinol 8 [cytosol] + 3 H+ [extracellularC] | several | 1.6.5.3 | - | -
NADH dehydrogenase (menaquinone-8 & 2 protons) | NADH [cytosol] + 3 H+ [cytosol] + Menaquinone 8 [cytosol] → NAD [cytosol] + Menaquinol 8 [cytosol] + 2 H+ [extracellularC] | several | 1.6.5.3 | - | -
t_Ubiquinone-8 | Ubiquinone-8 [boundary] ⇌ Ubiquinone-8 [cytosol] | several | - | - | -
t_2-Oxobutyrate | 2-Oxobutyrate [boundary] ⇌ 2-Oxobutyrate [cytosol] | several | - | - | -
t_3MOP | 3MOP [boundary] ⇌ 3MOP [cytosol] | several | - | - | -
t_ABEE | ABEE [boundary] ⇌ ABEE [cytosol] | several | - | - | -
t_Glycerol-3-phosphate | Glycerol-3-phosphate [boundary] ⇌ Glycerol-3-phosphate [cytosol] | several | - | - | -
t_H+ | H+ [boundary] ⇌ H+ [cytosol] | several | - | - | -
t_indol | indol [boundary] ⇌ indol [cytosol] | several | - | - | -
t_Nicotinamide ribonucleotide | Nicotinamide ribonucleotide [boundary] ⇌ Nicotinamide ribonucleotide [cytosol] | several | - | - | -
t_PAN | PAN [boundary] ⇌ PAN [cytosol] | several | - | - | -
t_Pyridoxal phosphate | Pyridoxal phosphate [boundary] ⇌ Pyridoxal phosphate [cytosol] | several | - | - | -
t_Zn2+ | Zn2+ [boundary] ⇌ Zn2+ [cytosol] | several | - | - | -
t_1,2-Diacyl-sn-glycerol dioctadecanoyl | 1,2-Diacyl-sn-glycerol dioctadecanoyl [boundary] ⇌ 1,2-Diacyl-sn-glycerol dioctadecanoyl [cytosol] | several | - | - | -
t_meso-2,6-Diaminopimelate | meso-2,6-Diaminopimelate [boundary] ⇌ meso-2,6-Diaminopimelate [cytosol] | several | - | - | -
t_L-Serine | L-Serine [boundary] ⇌ L-Serine [cytosol] | several | - | - | -
t_D-Fructose | D-Fructose [boundary] ⇌ D-Fructose [cytosol] | several | - | - | -
t_D-Mannose | D-Mannose [boundary] ⇌ D-Mannose [cytosol] | several | - | - | -
t_L-Rhamnose | L-Rhamnose [boundary] ⇌ L-Rhamnose [cytosol] | several | - | - | -
t_beta D-Galactose | beta D-Galactose [boundary] ⇌ beta D-Galactose [cytosol] | several | - | - | -
t_L-Fucose | L-Fucose [boundary] ⇌ L-Fucose [cytosol] | several | - | - | -
t_Arabinan | Arabinan [boundary] ⇌ Arabinan [cytosol] | several | - | - | -
t_Starch | Starch [boundary] ⇌ Starch [cytosol] | several | - | - | -
t_octanoate | octanoate [boundary] ⇌ octanoate [cytosol] | several | - | - | -
t_Melibiose | Melibiose [boundary] ⇌ Melibiose [cytosol] | several | - | - | -
t_Amylose | Amylose [boundary] ⇌ Amylose [cytosol] | several | - | - | -
t_Raffinose_Melitose | Melitose [boundary] ⇌ Melitose [cytosol] | several | - | - | -
t_Isovaleric_acid | Isovaleric acid [boundary] ⇌ Isovaleric acid [cytosol] | several | - | - | -
t_H2O2 | H2O2 [boundary] ⇌ H2O2 [cytosol] | several | - | - | -
NADH dehydrogenase (ubiquinone-8 & 3 protons) (periplasm) | NADH [cytosol] + 4 H+ [cytosol] + Ubiquinone-8 [cytosol] → NAD [cytosol] + Ubiquinol-8 [cytosol] + 3 H+ [extracellularC] | several | 1.6.5.3 | - | -
NADH:ubiquinone oxidoreductase | QH2 [cytosol] → Q [cytosol] + 2 H+ [extracellularC] | several | 1.6.5.3, 1.6.99.3 | - | -
NADH dehydrogenase (ubiquinone-8 & 4 protons) | NADH [cytosol] + 5 H+ [cytosol] + Ubiquinone-8 [cytosol] → NAD [cytosol] + Ubiquinol-8 [cytosol] + 4 H+ [extracellularC] | several | 1.6.5.3 | - | -
NADH dehydrogenase (methylmenaquinone-7 & 4 protons) | NADH [cytosol] + 5 H+ [cytosol] + methylmenaquinone 7 [cytosol] → NAD [cytosol] + methymenaquinol 7 [cytosol] + 4 H+ [extracellularC] | several | 1.6.5.3 | - | -
NADH dehydrogenase (ubiquinone-8 & 3.5 protons) | NADH [cytosol] + 4.5 H+ [cytosol] + Ubiquinone-8 [cytosol] → NAD [cytosol] + Ubiquinol-8 [cytosol] + 3.5 H+ [extracellularC] | several | 1.6.5.3 | - | -
t_Sulfite | Sulfite [boundary] ⇌ Sulfite [cytosol] | several | - | - | -